Organism: Solanum pennellii
Source: SpennelliiCyc enzyme list, placed on PMN pathways by enzyme name (computationally predicted pathway/genome database)

Steps:
1. 2 ATP + L-glutamine + hydrogen carbonate + H2O => L-glutamate + carbamoyl phosphate + 2 ADP + phosphate + 2 H+ (EC 6.3.5.5)
   enzyme: carbamoyl phosphate synthetase, encoded by Sopen06g031760, Sopen03g034620, Sopen10g006850, Sopen10g006870
2. L-aspartate + carbamoyl phosphate => H+ + N-carbamoyl-L-aspartate + phosphate (EC 2.1.3.2)
   enzyme: aspartate carbamoyltransferase, encoded by Sopen11g002250
3. H+ + N-carbamoyl-L-aspartate => (S)-dihydroorotate + H2O (EC 3.5.2.3)
   enzyme: dihydroorotase, encoded by Sopen02g021070
4. an electron-transfer quinone + (S)-dihydroorotate [in] => an electron-transfer quinol + orotate [in] (EC 1.3.5.2; location: inner membrane (sensu Gram-negative Bacteria))
   enzyme: dihydroorotate dehydrogenase, encoded by Sopen01g003810
5. 5-phospho-α-D-ribose 1-diphosphate + orotate => orotidine 5'-phosphate + diphosphate (EC 2.4.2.10)
   enzyme: orotate phosphoribosyltransferase, encoded by Sopen11g027550
6. orotidine 5'-phosphate + H+ => UMP + CO2 (EC 4.1.1.23)
   enzyme: orotidine-5'-phosphate decarboxylase, encoded by Sopen11g027550
7. ATP + UMP => ADP + UDP (EC 2.7.4.22, 2.7.4.14)
   enzyme: UMP kinase, encoded by Sopen08g025880, Sopen09g003640, Sopen03g020810, Sopen03g023410, Sopen01g035340
8. ATP + UDP => ADP + UTP (EC 2.7.4.6)
   no enzyme is linked to this step in the database
9. ATP + UTP + L-glutamine + H2O => 2 H+ + ADP + phosphate + CTP + L-glutamate (EC 6.3.4.2)
   enzyme: CTP synthetase, encoded by Sopen01g042080, Sopen01g052830, Sopen02g026850, Sopen02g033630, Sopen02g033700, Sopen02g033740, Sopen01g025830, Sopen01g031430

Genes (21): Sopen06g031760, Sopen03g034620, Sopen10g006850, Sopen10g006870, Sopen11g002250, Sopen02g021070, Sopen01g003810, Sopen11g027550, Sopen08g025880, Sopen09g003640, Sopen03g020810, Sopen03g023410, Sopen01g035340, Sopen01g042080, Sopen01g052830, Sopen02g026850, Sopen02g033630, Sopen02g033700, Sopen02g033740, Sopen01g025830, Sopen01g031430

This is the pathway superpathway of pyrimidine ribonucleotides de novo biosynthesis

Identifier: PWY0-162
Synonyms: pyrimidine biosynthesis
Pathway class: Pyrimidine Ribonucleotide De Novo Biosynthesis
Part of: superpathway of pyrimidine deoxyribonucleotides de novo biosynthesis
Sub-pathways: UTP and CTP de novo biosynthesis; UMP biosynthesis I
Linked pathways: L-glutamine -> L-glutamine biosynthesis I; L-aspartate -> L-aspartate biosynthesis; CTP -> UTP and CTP dephosphorylation I -> pyrimidine deoxyribonucleotides de novo biosynthesis I
Evidence in the reference record: computational

Summary (from the reference record of this pathway):
General Background Pyrimidine and purine nucleoside triphosphates are the activated precursors of DNA and RNA. The pyrimidine deoxyribonucleoside triphosphates dCTP and dTTP are incorporated into DNA while the ribonucleoside triphosphates CTP and UTP are incorporated into RNA. In addition, their diphosphates form activated derivatives of other molecules, such as UDP-α-D-glucose, CMP-3-deoxy-β-D-manno-octulosonate and dTDP-α-D-fucopyranose, for use in biosynthesis of polysaccharides, glycoproteins and phospholipids [PMID 9576794, 12369616, 16024685, 16669783]. In addition to de novo biosynthesis, salvage pathways reutilize exogenous free bases and nucleosides and some of the resulting pyrimidine nucleotides can enter the de novo biosynthesis pathways (see pyrimidine ribonucleosides salvage I, pyrimidine nucleobases salvage I and pyrimidine deoxyribonucleosides salvage). The de novo biosynthetic pathways consume relatively large amounts of high energy phosphate and reducing power, and thus organisms prefer to use salvage pathways when possible. However, the de novo biosynthetic pathways are necessary when exogenous precursors are limiting. In order to conserve resources, the de novo pathways are regulated both by allosteric enzymes and at the gene expression level. These essential, evolutionarily conserved biosynthetic and salvage pathways are found in both prokaryotes and eukaryotes. The pyrimidine nucleotide de novo biosynthetic pathway derives in part from the central metabolic precursors oxaloacetate and D-ribose 5-phosphate. L-aspartate, a precursor of pyrimidine ribonucleotides, is derived from oxaloacetate, which is generated in the TCA cycle. About This Pathway The de novo biosynthesis of UMP appears to be one of the most ancient biochemical pathways as it is evolutionary conserved in all species. The pathway converts hydrogencarbonate, L-glutamine, L-aspartate and 5-phospho-α-D-ribose 1-diphosphate (PRPP) to UMP (UMP), a pyrimidine nucleotide that can be subsequently converted to all other pyrimidine nucleotides. The enzyme UMP kinase catalyzes the phosphorylation of UMP to form UDP. The eukaryotic enzyme also catalyzes the phosphorylation of CMP to CDP, and was thus named UMP/CMP kinase [PMID 15604701]. The penultimate enzyme in this pathway, nucleoside diphosphate kinase (NDK), catalyzes a reaction in which the terminal phosphate of a nucleoside triphosphate is transferred to a nucleoside diphosphate - in this case, the transfer of a phosphate from the purine ATP to the pyrimidine UDP, forming UTP. The enzyme has a broad substrate specificity, and is involved in the biosynthesis of several nucleoside-triphosphates, including formation of CTP from CDP. Interconversion between thymidine and cytidine nucleotides is possible only at the level of nucleoside triphosphates, by the glutamine (or ammonia)-dependent enzyme CTP synthase.
